Organism: Citrus clementina
Source: MapMan bin assignment (PLAZA 5.0)

Route (2):
- LOC18052926 (protein slowmo homolog)
- LOC18055753 (uncharacterized protein At4g33100)

Membrane juxtaposition-dependent route (3):
LOC18037262, LOC18040568, LOC18051125

Decarboxylase (1):
LOC18048403

MapMan bin: Lipid metabolism > glycerolipid biosynthesis > phosphatidylethanolamine > mitochondrial phosphatidylserine decarboxylation pathway
Identifier: 5.2.4.3
Parent bin: Lipid metabolism > glycerolipid biosynthesis > phosphatidylethanolamine
Child terms with annotated genes: Lipid metabolism > glycerolipid biosynthesis > phosphatidylethanolamine > mitochondrial phosphatidylserine decarboxylation pathway > phosphatidylserine-transfer-dependent route (2); Lipid metabolism > glycerolipid biosynthesis > phosphatidylethanolamine > mitochondrial phosphatidylserine decarboxylation pathway > membrane juxtaposition-dependent route (3); Lipid metabolism > glycerolipid biosynthesis > phosphatidylethanolamine > mitochondrial phosphatidylserine decarboxylation pathway > phosphatidylserine decarboxylase (1)
